Pathway: Glycosphingolipid biosynthesis - ganglio series - Anopheles marshallii
KEGG pathway amrs00604
Organism: Anopheles marshallii (Eukaryotes > Animals > Insects > Diptera)
Genes are placed on KEGG's reference pathway by orthology. The organism may not use every step.
Only part of this genome's gene assignments is listed here.
Class: Metabolism > Glycan biosynthesis and metabolism

Genes
128713879: MFS transporter, PAT family, solute carrier family 33 (acetyl-CoA transportor), member 1 [K03372; EC 2.3.1.-]
